A KEGG organism pathway
Organism: Neisseria weaveri (Prokaryotes > Bacteria > Betaproteobacteria > Neisseria)
Genes are placed on KEGG's reference pathway by orthology. The organism may not use every step.

Interactions and regulation (reference wiring, genes placed by orthology)
- Key: -> activation, -| inhibition, => induced expression, =| repressed expression, --- binding, -+- dissociation, ..> indirect effect, -/- lost interaction, ... state change.
- iscS -> tusA
- iscS -> thiF

Genes
- iscS (SAMEA3174300_0531): cysteine desulfurase [K04487; EC 2.8.1.7]
- tusA (SAMEA3174300_0333): putative SirA-like protein [K04085; EC 2.8.1.-]
- mnmA (SAMEA3174300_0382): tRNA-specific 2-thiouridylase MnmA [K00566; EC 2.8.1.13]
- thiF (SAMEA3174300_2018): adenylyltransferase [K21029; EC 2.7.7.80]
- moaC (SAMEA3174300_2019): Molybdenum cofactor biosynthesis protein C [K03637; EC 4.6.1.17]
- SAMEA3174300_1649: Thiamine biosynthesis protein ThiS [K03154]

This pathway is Sulfur relay system - Neisseria weaveri.
KEGG pathway nwe04122
Class: Genetic Information Processing > Folding, sorting and degradation

Ubiquitin and ubiquitin-like proteins (Ubls) are signalling messengers that control many cellular functions, such as cell proliferation, apoptosis, and DNA repair. It is suggested that Ub-protein modification evolved from prokaryotic sulfurtransfer systems. Molybdenum cofactor (Moco) and thiamin are sulfur-containing cofactors whose biosynthesis includes a key sulfur transfer step that uses unique sulfur carrier proteins, MoaD and ThiS. Ubiquitin, MoaD, and ThiS are all structurally related proteins whose C-termini are activated through adenylation by homologous E1-like enzymes. s2T biosynthesis may share similar chemistry with Moco and thiamin synthesis. In Saccharomyces cerevisiae, Urm1 and Uba4 function as part of a ubl protein conjugation system, though they have sequence homology to bacterial sulfur-transfer enzymes and the ability to function in sulfur transfer.
